Organism: Dioscorea dumetorum
Source: MapMan bin assignment (PLAZA 5.0)

Genes assigned to this bin (1):
- DDU273G0019

MapMan bin: Protein biosynthesis > organelle machinery > mitochondrial ribosome > small ribosomal subunit proteome > component mtRPS17
Identifier: 17.7.1.2.15
Parent bin: Protein biosynthesis > organelle machinery > mitochondrial ribosome > small ribosomal subunit proteome
